Poly-(R)-3-hydroxybutanoate biosynthesis in Thermohalobaculum xanthum

Class: Biopolymer metabolism. Proteins placed by automatic annotation (unreviewed entries).

Other members. Genes: H0I76_12935 (A0A8J7M9A6)
